Organism: Cucumis sativus L.
Source: MapMan bin assignment (PLAZA 5.0)

Genes assigned to this bin (1):
- CsaV3_1G004470

MapMan bin: Photosynthesis > photophosphorylation > cytochrome b6/f complex > assembly > assembly factor (DAC)
Identifier: 1.1.2.9.6
Parent bin: Photosynthesis > photophosphorylation > cytochrome b6/f complex > assembly
